Pyrroloquinoline quinone biosynthesis in Paracoccus shanxieyensis

Class: Cofactor biosynthesis. Proteins placed by automatic annotation (unreviewed entries).

Member: pyrroloquinoline-quinone synthase (EC 1.3.3.11). Genes: pqqC (GL284_16640, A0A6L6J3Q7)
  6-(2-amino-2-carboxyethyl)-7,8-dioxo-1,2,3,4,7,8-hexahydroquinoline-2,4-dicarboxylate + 3 O2 = pyrroloquinoline quinone + 2 H2O2 + 2 H2O + H(+) [RHEA:10692]
Member: PqqA peptide cyclase (EC 1.21.98.4). Genes: pqqE (GL284_16650, A0A6L6J3D4)
  [PQQ precursor protein] + S-adenosyl-L-methionine = E-Y cross-linked-[PQQ precursor protein] + 5'-deoxyadenosine + L-methionine + H(+) [RHEA:56836]
Other members. Genes: pqqB (GL284_16635, A0A6L6J172), pqqD (GL284_16645, A0A6L6J1Z4), pqqA (GL284_16630, A0A6L6J240)
